Activation of G protein gated Potassium channels

Organism: Xenopus tropicalis
Source: Reactome R-XTR-1296041; GO: positive regulation of potassium ion transmembrane transport (GO:1901381)

Inferred computationally, by protein orthology, from the curated human pathway; names of forms and residue numbers follow that pathway's proteins.

References, PMID: 20655490

Part of: G protein gated Potassium channels

Steps in order:

Reaction 1: Binding of Gbeta/gamma to GIRK/Kir3 channels
Equation: GABA B receptor G-protein beta-gamma complex + Kir heterotetramers → GABA B receptor G-protein beta-gamma and Kir3 channel complex
Location: plasma membrane
Enzyme or catalyst: GABBR1:GABBR2:GABA, G protein-coupled GABA receptor activity
Where:
  GABA B receptor G-protein beta-gamma complex = complex of G-protein beta-gamma complex, GABBR1:GABBR2:GABA
  G-protein beta-gamma complex = complex of G-protein gamma subunit, GNB
  G-protein gamma subunit = any of GNG3, GNG4, GNG7, GNGT2, GNG10, gngt1, GNG12
  GNB = any of GNB1, GNB3, GNB4, Homologues of GNB5
  Homologues of GNB5 = any of GNB5
  GABBR1:GABBR2:GABA = complex of GABBR1:GABBR2, GABA
  GABBR1:GABBR2 = complex of GABBR1, GABBR2
  GABA = gamma-aminobutyric acid zwitterion
  Kir heterotetramers = any of Kir2.1:Kirx.x heterotetramer, Kir3 heterotetramer, Kir4.1:Kir5.1 heterotetramer, Kir4.2:Kir5.1 heterotetramer
  Kir2.1:Kirx.x heterotetramer = complex of 2 KCNJ2, 2 Kirx.x that interacts with Kir2.1
  Kirx.x that interacts with Kir2.1 = any of KCNJ10, KCNJ12, KCNJ4, KCNJ16
  Kir3 heterotetramer = complex of 4 Kir3.x channels
  Kir3.x channels = any of KCNJ3, KCNJ6, KCNJ5
  Kir4.1:Kir5.1 heterotetramer = complex of 2 KCNJ10, 2 KCNJ16
  Kir4.2:Kir5.1 heterotetramer = complex of 2 KCNJ15, 2 KCNJ16
  GABA B receptor G-protein beta-gamma and Kir3 channel complex = complex of GABA B receptor G-protein beta-gamma complex, Kir heterotetramers
References, PMID: 20655490
Follows, from another pathway: GABAB heterodimeric receptor binds GABA (in Class C/3 (Metabotropic glutamate/pheromone receptors))
Next: step 2

Reaction 2: Activation of GIRK/Kir3 Channels
Equation: K+ [cytosol] → K+ [extracellular region]
Enzyme or catalyst: GABA B receptor G-protein beta-gamma and Kir3 channel complex [plasma membrane], G-protein activated inward rectifier potassium channel activity (active unit: Kir heterotetramers)
References, PMID: 17185339

Participating genes (22): A0A6I8PNV7, gabbr1, gabbr2, gnb1, gnb3, gnb4, gnb5, gng10, gng12, gng3, gng4, gng7, gngt1, kcnj10, kcnj12, kcnj15, kcnj16, kcnj2, kcnj3, kcnj4, kcnj5, kcnj6